One subsystem of EMBL GEMs Wenxinia saemankumensis DSM 100565, a genome-scale metabolic model of Wenxinia saemankumensis DSM 100565: 12 reactions and 10 genes.
The model file names no subsystems; reactions are grouped by the subsystem or pathway that their identifiers have in BiGG, VMH, KEGG or MetaCyc, so a group may be only a fragment of its pathway.

1. N-Acetylneuraminate pyruvate-lyase, EC 2.5.1.56
   N-Acetyl-D-mannosamine + H2O + Phosphoenolpyruvate → N-Acetylneuraminate + Phosphate  (cytosol)

2. Murein D,D-carboxypeptidase (murein5p3p) (periplasm), EC 3.4.16.4
   H2O + Two linked disacharide pentapeptide and tripeptide murein units (uncrosslinked, middle of chain) → D-Alanine + Two linked disacharide tetrapeptide and tripeptide murein units (uncrosslinked, middle of chain)  (periplasm)
   Genes: WP_073329918.1 or WP_073330149.1 or WP_073333130.1

3. Murein polymerizing transglycosylase
   2 Undecaprenyl-diphospho-N-acetylmuramoyl-(N-acetylglucosamine)-L-ala-D-glu-meso-2,6-diaminopimeloyl-D-ala-D-ala [cytosol] → 2 H+ [cytosol] + 2 Undecaprenyl diphosphate [cytosol] + Two linked disacharide pentapeptide murein units (uncrosslinked, middle of chain) [periplasm]
   Genes: WP_073330308.1 or WP_073332182.1 or WP_073332324.1 or WP_083601332.1 or (WP_073328493.1 and WP_073330308.1) or (WP_073328493.1 and WP_083601332.1)

4. Murein crosslinking transpeptidase 1A:(A2pm->D-ala) (periplasm)
   Two linked disacharide pentapeptide murein units (uncrosslinked, middle of chain) → D-Alanine + Two disacharide linked murein units, pentapeptide crosslinked tetrapeptide (A2pm->D-ala) (middle of chain)  (periplasm)
   Genes: WP_073328247.1 or WP_073332324.1 or WP_083601332.1

5. Murein D,D-carboxypeptidase (murein5px4p) (periplasm), EC 3.4.16.4
   H2O + Two disacharide linked murein units, pentapeptide crosslinked tetrapeptide (A2pm->D-ala) (middle of chain) → D-Alanine + Two disacharide linked murein units, tetrapeptide corsslinked tetrapeptide (A2pm->D-ala) (middle of chain)  (periplasm)
   Genes: WP_073329918.1 or WP_073330149.1 or WP_073333130.1

6. Murein crosslinking transpeptidase 1B:(A2pm->A2pm) (periplasm)
   Two linked disacharide pentapeptide murein units (uncrosslinked, middle of chain) → D-Alanyl-D-alanine + Two disacharide linked murein units, pentapeptide corsslinked tripeptide (A2pm->A2pm) (middle of chain)  (periplasm)
   Genes: WP_073328247.1 or WP_083601332.1

7. Murein L,D-carboxypeptidase (murein5px3p) (periplasm), EC 3.4.17.13
   H2O + Two disacharide linked murein units, pentapeptide corsslinked tripeptide (A2pm->A2pm) (middle of chain) → D-Alanyl-D-alanine + Two disacharide linked murein units, tripeptide crosslinked tripeptide (A2pm->A2pm) (middle of chain)  (periplasm)

8. Murein D,D-carboxypeptidase (murein5p5p) (periplasm), EC 3.4.16.4
   H2O + Two linked disacharide pentapeptide murein units (uncrosslinked, middle of chain) → D-Alanine + Two linked disacharide pentapeptide and tetrapeptide murein units (uncrosslinked, middle of chain)  (periplasm)
   Genes: WP_073329918.1 or WP_073330149.1 or WP_073333130.1

9. Murein D,D-carboxypeptidase (murein5p4p) (periplasm), EC 3.4.16.4
   H2O + Two linked disacharide pentapeptide and tetrapeptide murein units (uncrosslinked, middle of chain) → D-Alanine + Two linked disacharide tetrapeptide murein units (uncrosslinked, middle of chain)  (periplasm)
   Genes: WP_073329918.1 or WP_073330149.1 or WP_073333130.1

10. Murein polymerizing transglycosylase 2 (three linked units)
   Undecaprenyl-diphospho-N-acetylmuramoyl-(N-acetylglucosamine)-L-ala-D-glu-meso-2,6-diaminopimeloyl-D-ala-D-ala [cytosol] + Two linked disacharide pentapeptide murein units (uncrosslinked, middle of chain) [periplasm] → H+ [cytosol] + Undecaprenyl diphosphate [cytosol] + Three linked disacharide pentapeptide murein units (uncrosslinked, middle of chain) [periplasm]
   Genes: WP_073330308.1 or WP_073330821.1 or WP_083601332.1 or (WP_073328493.1 and WP_073330308.1) or (WP_073328493.1 and WP_083601332.1)

11. Murein crosslinking transpeptidase 1A:(A2pm->D-ala) (periplasm)
   Three linked disacharide pentapeptide murein units (uncrosslinked, middle of chain) → 2 D-Alanine + Three disacharide linked murein units (pentapeptide crosslinked tetrapeptide (A2pm->D-ala) tetrapeptide corsslinked tetrapeptide (A2pm->D-ala)) (middle of chain)  (periplasm)
   Genes: WP_073328247.1 or WP_073332324.1 or WP_083601332.1

12. Murein D,D-carboxypeptidase (murein5px4px4p) (periplasm), EC 3.4.16.4
   H2O + Three disacharide linked murein units (pentapeptide crosslinked tetrapeptide (A2pm->D-ala) tetrapeptide corsslinked tetrapeptide (A2pm->D-ala)) (middle of chain) → D-Alanine + Three disacharide linked murein units (tetrapeptide crosslinked tetrapeptide (A2pm->D-ala) & tetrapeptide corsslinked tetrapeptide (A2pm->D-ala)) (middle of chain)  (periplasm)
   Genes: WP_073329918.1 or WP_073330149.1 or WP_073333130.1

Genes: WP_073328247.1, WP_073332324.1, WP_083601332.1, WP_073329918.1, WP_073330149.1, WP_073333130.1, WP_073330308.1, WP_073332182.1, WP_073328493.1, WP_073330821.1

Subsystem: Murein Biosynthesis